Organism: Homo sapiens

Components:
- DPYSL4 (Dihydropyrimidinase-related protein 4, UniProt O14531)
- DPYS (Dihydropyrimidinase, UniProt Q14117)
- CRMP1 (Dihydropyrimidinase-related protein 1, UniProt Q14194)
- DPYSL3 (Dihydropyrimidinase-related protein 3, UniProt Q14195)
- DPYSL2 (Dihydropyrimidinase-related protein 2, UniProt Q16555)
- DPYSL5 (Dihydropyrimidinase-related protein 5, UniProt Q9BPU6)

hu.MAP: huMAP3_00051.1
Evidence: machine learning method evidence used in automatic assertion (ECO:0008004)

Complex: Predicted complex CRMP1-DPYS-DPYSL2-DPYSL3 and others
Complex Portal accession: CPX-19276